Nonribosomal peptide structures - Campylobacter insulaenigrae
KEGG pathway cis01054
Organism: Campylobacter insulaenigrae (Prokaryotes > Bacteria > Campylobacterota > Campylobacter)
Derived from the reference map by orthology, which does not show that the pathway is active here.
Class: Metabolism > Metabolism of terpenoids and polyketides

Genes
  CINS_0712: aspartate racemase [K01779; EC 5.1.1.13]
